Organism: Sequoiadendron giganteum
Source: MapMan bin assignment (PLAZA 5.0)

Genes assigned to this bin (2):
- SEGI_10665
- SEGI_11583

MapMan bin: Amino acid metabolism > biosynthesis > glutamate family > glutamate-derived amino acids > proline > main pathway > pyrroline-5-carboxylate synthetase
Identifier: 4.1.1.1.4.1.1
Parent bin: Amino acid metabolism > biosynthesis > glutamate family > glutamate-derived amino acids > proline > main pathway
